Regulon: Araip.MH65U targets
Species: Arachis ipaensis
Database: PlantRegMap
Method: promoter scan with the factor's binding motif, no further support

Genes with the motif in their promoter (2314):
Araip.00813, Araip.00G1J, Araip.01HLY, Araip.01TZE, Araip.01VKI, Araip.01WPA, Araip.024LQ, Araip.02677, Araip.026GV, Araip.02D91, Araip.02EM5, Araip.02IPA, Araip.02WLY, Araip.03EEP, Araip.03FH0, Araip.03QGA, Araip.03WZR, Araip.04M1L, Araip.05CEN, Araip.05LVU, Araip.05QPW, Araip.05Z00, Araip.0612H, Araip.06MWF, Araip.071A6,
Araip.0722Z, Araip.079D5, Araip.07TX1, Araip.07WII, Araip.08K6G, Araip.08MMK, Araip.08S2Q, Araip.08W23, Araip.090I5, Araip.0979J, Araip.09ED6, Araip.09KRR, Araip.09P45, Araip.0C5SJ, Araip.0CJ5Z, Araip.0CW1D, Araip.0D0XR, Araip.0DJ5J, Araip.0DY99, Araip.0F9BG, Araip.0FE7Y, Araip.0G2YJ, Araip.0GM4I, Araip.0H2X8, Araip.0I6KS,
Araip.0I7C8, Araip.0IS4B, Araip.0IT0T, Araip.0IU0U, Araip.0JY1B, Araip.0KH5K, Araip.0KX5K, Araip.0L3P7, Araip.0L4BG, Araip.0L8U3, Araip.0LA9D, Araip.0LJ0X, Araip.0N13W, Araip.0P2EC, Araip.0Q1LT, Araip.0Q45B, Araip.0Q7KJ, Araip.0Q8IW, Araip.0QC6N, Araip.0RA9U, Araip.0SN25, Araip.0TC7T, Araip.0U7T7, Araip.0UD5D, Araip.0V1I2,
Araip.0VJ94, Araip.0W7JK, Araip.0X0YN, Araip.0Y7RP, Araip.0YB05, Araip.0Z0A6, Araip.1047J, Araip.10V11, Araip.116I8, Araip.11TT0, Araip.128I8, Araip.12GUL, Araip.12L4M, Araip.13XPZ, Araip.14LC2, Araip.14MYM, Araip.14UXQ, Araip.14XRX, Araip.15A3P, Araip.15GFF, Araip.1618Q, Araip.16IPC, Araip.16V3I, Araip.17G6F, Araip.17N8L,
Araip.18B0N, Araip.18EPK, Araip.18PQK, Araip.195MJ, Araip.1A074, Araip.1A9I8, Araip.1BP5E, Araip.1BW2Z, Araip.1C30E, Araip.1D2TW, Araip.1D55M, Araip.1E51H, Araip.1H2FT, Araip.1H6XU, Araip.1IA8L, Araip.1IH2T, Araip.1J0Y8, Araip.1J1S7, Araip.1J28K, Araip.1JA95, Araip.1KF3B, Araip.1M2MP, Araip.1N42Z, Araip.1N6AD, Araip.1NU1C,
Araip.1Q1XN, Araip.1R6Z5, Araip.1RD38, Araip.1T00H, Araip.1T6CR, Araip.1TV32, Araip.1U2UZ, Araip.1U5BB, Araip.1U5CY, Araip.1UL19, Araip.1V2RF, Araip.1VF25, Araip.1VN7N, Araip.1W0NA, Araip.1X0LL, Araip.1X9VL, Araip.1Z3E6, Araip.1ZM0G, Araip.1ZU2G, Araip.20DZW, Araip.20S97, Araip.20YCV, Araip.211V1, Araip.21924, Araip.21H8I,
Araip.21QV3, Araip.21ZQM, Araip.22E3Q, Araip.22RYA, Araip.22SA0, Araip.23JFB, Araip.23WQY, Araip.24PCJ, Araip.252QI, Araip.254CS, Araip.255R1, Araip.2562Y, Araip.25KL7, Araip.262J1, Araip.26HXI, Araip.26VYY, Araip.26ZIU, Araip.26ZJP, Araip.27FLI, Araip.28KDV, Araip.28KH8, Araip.28KZQ, Araip.28QV8, Araip.28VMW, Araip.28WNV,
Araip.292MW, Araip.29IJS, Araip.29PU4, Araip.29WLV, Araip.2B3QX, Araip.2CB81, Araip.2E1EV, Araip.2E4R4, Araip.2EF8E, Araip.2EL0K, Araip.2F15A, Araip.2F3TL, Araip.2H9N2, Araip.2IE0W, Araip.2M9UG, Araip.2NT8C, Araip.2NZ7S, Araip.2S1Q2, Araip.2T2CJ, Araip.2T9EV, Araip.2TH8D, Araip.2V014, Araip.2X33S, Araip.2X722, Araip.2XQ9A,
Araip.2Y16N, Araip.2Y1J3, Araip.2Y2JW, Araip.307HK, Araip.30GLH, Araip.30KDS, Araip.31654, Araip.317UV, Araip.31CJQ, Araip.31LBD, Araip.31LDH, Araip.31LWQ, Araip.32BMQ, Araip.32E1J, Araip.32JR1, Araip.32PHS, Araip.33TAA, Araip.34P6W, Araip.34YHN, Araip.354H4, Araip.35PIJ, Araip.35TJL, Araip.361WM, Araip.36XSB, Araip.3761T,
Araip.37F7Z, Araip.37ME8, Araip.37QVX, Araip.37Z3P, Araip.3815Q, Araip.387TH, Araip.389PD, Araip.38U15, Araip.38UT1, Araip.39CRJ, Araip.39FPQ, Araip.3A5TU, Araip.3AC4F, Araip.3B4QB, Araip.3CT8T, Araip.3D3W2, Araip.3D5V7, Araip.3DN9J, Araip.3F9PG, Araip.3FA1A, Araip.3FG9H, Araip.3GT2G, Araip.3GY2J, Araip.3H8P1, Araip.3IR0K,
Araip.3J2SA, Araip.3JA1I, Araip.3K50N, Araip.3L1PS, Araip.3L2I8, Araip.3LL8X, Araip.3N29E, Araip.3N5UE, Araip.3NR4N, Araip.3P183, Araip.3P203, Araip.3Q02H, Araip.3Q4IK, Araip.3Q6B2, Araip.3QA6C, Araip.3R95Z, Araip.3S3QE, Araip.3S8HT, Araip.3TX6Y, Araip.3U3N5, Araip.3U6QN, Araip.3V6WV, Araip.3VC5E, Araip.3W43M, Araip.3W52A,
Araip.3WJ34, Araip.3WN1Q, Araip.3X09P, Araip.3Y1JD, Araip.3Y9L4, Araip.3YS0S, Araip.3Z1UD, Araip.402GB, Araip.40836, Araip.40NB7, Araip.426PH, Araip.42F8E, Araip.42KRI, Araip.430KJ, Araip.43LHD, Araip.43M64, Araip.44KL8, Araip.44VYU, Araip.44XZH, Araip.45GAR, Araip.45GIV, Araip.4651R, Araip.46JTE, Araip.46LQV, Araip.46U9C,
Araip.46VB5, Araip.479NK, Araip.47BGG, Araip.47CG9, Araip.47HYK, Araip.47IVI, Araip.47JE2, Araip.47LJN, Araip.47YQM, Araip.47ZE8, Araip.48KNK, Araip.49ESP, Araip.49NDK, Araip.4AR37, Araip.4C9FW, Araip.4D0TN, Araip.4D92M, Araip.4DS9Y, Araip.4E5JC, Araip.4E6MH, Araip.4EF42, Araip.4H0IN, Araip.4HW5P, Araip.4JA2X, Araip.4K088,
Araip.4KZ9R, Araip.4L0SS, Araip.4L6TQ, Araip.4L7DW, Araip.4MY78, Araip.4P0DM, Araip.4P18L, Araip.4P4HG, Araip.4P6HT, Araip.4PC2S, Araip.4PP24, Araip.4R068, Araip.4T1EJ, Araip.4V4SU, Araip.4VQ8R, Araip.4WJ5B, Araip.4X410, Araip.4XG6H, Araip.4XH4K, Araip.4XU2W, Araip.4YP5T, Araip.4ZW8K, Araip.5028T, Araip.50LES, Araip.50YSM,
Araip.52AKB, Araip.52LTS, Araip.52T6Q, Araip.531TE, Araip.53C4X, Araip.53IEU, Araip.53KJT, Araip.53ZDZ, Araip.542TU, Araip.545CY, Araip.54CFM, Araip.54FBG, Araip.54UE2, Araip.55EZJ, Araip.564H9, Araip.56520, Araip.56T7N, Araip.57CQW, Araip.57HYI, Araip.57K2F, Araip.57XX2, Araip.595E7, Araip.59DBM, Araip.5BR6I, Araip.5BW1N,
Araip.5CZ27, Araip.5CZ5R, Araip.5D9MY, Araip.5F7WE, Araip.5G1B1, Araip.5G9AI, Araip.5HW0A, Araip.5I6KQ, Araip.5J3ET, Araip.5J54K, Araip.5K2MS, Araip.5KB6H, Araip.5L3CH, Araip.5L4NR, Araip.5M2HF, Araip.5MF2V, Araip.5N69S, Araip.5PR25, Araip.5RS6R, Araip.5S1CI, Araip.5T05W, Araip.5TN38, Araip.5U6A3, Araip.5V540, Araip.5V5KD,
Araip.5V80A, Araip.5W6W8, Araip.5W87M, Araip.5W8ET, Araip.5WG68, Araip.5WR3M, Araip.5XV5W, Araip.5YB59, Araip.5Z1NX, Araip.5Z7Y8, Araip.5ZQ8X, Araip.605PA, Araip.60E4I, Araip.60KBF, Araip.60QH4, Araip.60QII, Araip.61MS0, Araip.61Y1H, Araip.61YDV, Araip.620ZB, Araip.62L3N, Araip.62TB9, Araip.63180, Araip.6344A, Araip.634WB,
Araip.63A67, Araip.63SUV, Araip.64470, Araip.6453M, Araip.646BV, Araip.64A0F, Araip.64C1N, Araip.64G4K, Araip.64GPS, Araip.654K0, Araip.65DGK, Araip.65MWM, Araip.661VQ, Araip.664WZ, Araip.66VDA, Araip.67DP4, Araip.67HK3, Araip.686TC, Araip.68IEK, Araip.68IV5, Araip.68P4Q, Araip.68SYR, Araip.68XIP, Araip.698LF, Araip.69KBB,
Araip.69VRX, Araip.69YPH, Araip.6AB1Y, Araip.6B24B, Araip.6B6FE, Araip.6B9LC, Araip.6BH36, Araip.6CT0Z, Araip.6D8Q6, Araip.6E167, Araip.6F7K8, Araip.6FH8U, Araip.6H6ZT, Araip.6I5RA, Araip.6I679, Araip.6L2F2, Araip.6M70V, Araip.6N05U, Araip.6N3M4, Araip.6N93P, Araip.6P2PZ, Araip.6PB7B, Araip.6PZ07, Araip.6Q7EM, Araip.6QJ24,
Araip.6X3SV, Araip.6YT08, Araip.6Z0A7, Araip.703G2, Araip.70CFV, Araip.70G6A, Araip.71AFM, Araip.71NEU, Araip.71W8G, Araip.7288V, Araip.72F7T, Araip.72N6Y, Araip.72QU0, Araip.73BKV, Araip.742BS, Araip.74BQX, Araip.74REE, Araip.75JSS, Araip.75MZ6, Araip.75NYJ, Araip.7611F, Araip.76D2V, Araip.76FUN, Araip.77JHK, Araip.77JQZ,
Araip.78IBI, Araip.78J7Z, Araip.78Q5P, Araip.78XZ4, Araip.7922C, Araip.79B36, Araip.79F04, Araip.7BZ5Z, Araip.7C183, Araip.7C20W, Araip.7C3BB, Araip.7C64M, Araip.7C8I1, Araip.7CA6N, Araip.7D071, Araip.7D21N, Araip.7D99U, Araip.7DL1X, Araip.7F9G9, Araip.7FI09, Araip.7GA3X, Araip.7JG0P, Araip.7K04X, Araip.7K4V2, Araip.7K8EP,
Araip.7KI77, Araip.7KZ68, Araip.7L4UM, Araip.7L5D1, Araip.7M56I, Araip.7N0KQ, Araip.7NS8Z, Araip.7P6R8, Araip.7PF4W, Araip.7PH8V, Araip.7RH7Y, Araip.7RL7S, Araip.7SQ81, Araip.7T4CY, Araip.7U990, Araip.7UB2Y, Araip.7V14Y, Araip.7V2I3, Araip.7VS46, Araip.7WP1Y, Araip.7XZ0X, Araip.7Y8TT, Araip.7YB9B, Araip.7Z0A3, Araip.7Z2QR,
Araip.7Z3MK, Araip.7ZW9R, Araip.80BVX, Araip.80S1L, Araip.80W6T, Araip.80Y3N, Araip.81DBN, Araip.8213F, Araip.82JRR, Araip.8369Y, Araip.83FL0, Araip.83XH1, Araip.84ACM, Araip.85GCH, Araip.85GW5, Araip.85HBZ, Araip.866IZ, Araip.86CKP, Araip.86EAD, Araip.87D88, Araip.87FXG, Araip.87H0B, Araip.87KKE, Araip.87ZS2, Araip.882QD,
Araip.883L5, Araip.888FF, Araip.88QPZ, Araip.88TVT, Araip.891PC, Araip.89A9Z, Araip.89DFU, Araip.89K0D, Araip.8AS8B, Araip.8AS9F, Araip.8B5HD, Araip.8B7U9, Araip.8CD8E, Araip.8E4MC, Araip.8EF1H, Araip.8G10D, Araip.8G13Q, Araip.8G9ZI, Araip.8IF0M, Araip.8IG59, Araip.8J30Z, Araip.8J8RH, Araip.8J9ZD, Araip.8JT7F, Araip.8K3LN,
Araip.8K8UZ, Araip.8KI3R, Araip.8LT3N, Araip.8M10I, Araip.8MC16, Araip.8N10C, Araip.8NG38, Araip.8PX5J, Araip.8R3T0, Araip.8R6NH, Araip.8T38K, Araip.8T3QY, Araip.8U10R, Araip.8U122, Araip.8VN1R, Araip.8W57D, Araip.8X6BU, Araip.8X92L, Araip.8XI0C, Araip.8YC3H, Araip.8Z22U, Araip.90UF2, Araip.90XZC, Araip.91XEK, Araip.930EK,
Araip.9313I, Araip.94J2H, Araip.95H9I, Araip.95SR4, Araip.966V4, Araip.966VL, Araip.96LA6, Araip.97J71, Araip.97NYT, Araip.97PUZ, Araip.98IJ0, Araip.98UU3, Araip.98XCL, Araip.99BCW, Araip.99PA2, Araip.99VR6, Araip.9A39Y, Araip.9A5TA, Araip.9BH7J, Araip.9D9CX, Araip.9DH93, Araip.9DU57, Araip.9E60R, Araip.9E9BV, Araip.9EA53,
Araip.9F52R, Araip.9G8CD, Araip.9H0PH, Araip.9H9EY, Araip.9I6MP, Araip.9IG3V, Araip.9IQ70, Araip.9JK3Y, Araip.9K0V2, Araip.9K47M, Araip.9K8IZ, Araip.9KX1N, Araip.9L181, Araip.9N505, Araip.9N7RJ, Araip.9NG64, Araip.9QV8Y, Araip.9U2J7, Araip.9U2VF, Araip.9WH2N, Araip.9X0EY, Araip.9X8PV, Araip.9ZC2Y, Araip.9ZV2X, Araip.9ZY4G,
Araip.A0GS1, Araip.A0ZLD, Araip.A108F, Araip.A132G, Araip.A136V, Araip.A157A, Araip.A16W6, Araip.A17F6, Araip.A1E81, Araip.A1HUQ, Araip.A1KCE, Araip.A1LLW, Araip.A21TN, Araip.A2429, Araip.A2TNY, Araip.A32IS, Araip.A34IS, Araip.A372L, Araip.A411S, Araip.A4AYJ, Araip.A4NVM, Araip.A4Y4Y, Araip.A502G, Araip.A50DX, Araip.A54EI,
Araip.A5V7C, Araip.A5WL9, Araip.A61Q1, Araip.A6R8X, Araip.A74X8, Araip.A7BN4, Araip.A7VPV, Araip.A8CV7, Araip.A8VXL, Araip.A8W1K, Araip.A8W92, Araip.A9AJW, Araip.A9HUB, Araip.A9ICS, Araip.AB8CC, Araip.ABI9A, Araip.AF6YY, Araip.AFI0R, Araip.AG5MM, Araip.AGE1N, Araip.AH7CK, Araip.AH9TM, Araip.AHM92, Araip.AIR0F, Araip.AJ3LW,
Araip.AKR06, Araip.AL44I, Araip.AQC51, Araip.AS134, Araip.AT4MV, Araip.AU1XF, Araip.AUN5Y, Araip.AUW90, Araip.AWD5S, Araip.AWT80, Araip.AXA30, Araip.AY1EZ, Araip.AYS91, Araip.AZ45D, Araip.AZF8B, Araip.AZX8X, Araip.B0EU0, Araip.B0EXC, Araip.B0WY4, Araip.B18R1, Araip.B1EEL, Araip.B2B7T, Araip.B2IBW, Araip.B2IZE, Araip.B37W0,
Araip.B3LWY, Araip.B43R9, Araip.B44NX, Araip.B4DCW, Araip.B4P5A, Araip.B4UFU, Araip.B5FKK, Araip.B5SML, Araip.B5XHT, Araip.B6DJV, Araip.B6F4A, Araip.B6GGY, Araip.B7BAQ, Araip.B7FR3, Araip.B817E, Araip.B8ACP, Araip.B8Y5M, Araip.B9IEC, Araip.B9W5M, Araip.BB10H, Araip.BBZ8A, Araip.BCA1E, Araip.BCN6D, Araip.BD0HS, Araip.BE1DM,
Araip.BE46A, Araip.BE9WU, Araip.BEV83, Araip.BF4QJ, Araip.BFF3A, Araip.BG1YH, Araip.BG3YV, Araip.BGK8H, Araip.BH52X, Araip.BHQ3P, Araip.BHS09, Araip.BI5LA, Araip.BI5XQ, Araip.BI64Q, Araip.BJ28Z, Araip.BJ5DA, Araip.BJ799, Araip.BJ9CF, Araip.BK67A, Araip.BN2EB, Araip.BPJ9Y, Araip.BQB0F, Araip.BRA33, Araip.BSM4X, Araip.BSR48,
Araip.BSY0E, Araip.BT741, Araip.BTG5T, Araip.BU5J8, Araip.BUP0G, Araip.BWV28, Araip.BXR4A, Araip.BZ4NA, Araip.BZW38, Araip.C1BEJ, Araip.C1BTX, Araip.C1CCM, Araip.C1GAZ, Araip.C2GKH, Araip.C3S8B, Araip.C3YWP, Araip.C4B0R, Araip.C4QUC, Araip.C4T4Y, Araip.C51U8, Araip.C56IQ, Araip.C5NK9, Araip.C7BXY, Araip.C7CJL, Araip.C7UDS,
Araip.C8G3X, Araip.C8JUY, Araip.C8LFP, Araip.C904C, Araip.C9KG4, Araip.CAF5B, Araip.CC90S, Araip.CEV93, Araip.CEW5G, Araip.CFK5T, Araip.CG1I7, Araip.CH8F6, Araip.CIT63, Araip.CJ5QS, Araip.CJH2X, Araip.CK3U3, Araip.CKT31, Araip.CL7TC, Araip.CLW13, Araip.CN7AM, Araip.CNE8K, Araip.CP613, Araip.CPM56, Araip.CQM8B, Araip.CQX8S,
Araip.CR0DV, Araip.CT3SL, Araip.CT9ZC, Araip.CTC0U, Araip.CU2QD, Araip.CUS24, Araip.CV0NU, Araip.CV8RW, Araip.CWT75, Araip.CX6D2, Araip.CY5XD, Araip.CYN7F, Araip.D02GP, Araip.D0TT7, Araip.D16QR, Araip.D1704, Araip.D1L9A, Araip.D1NLX, Araip.D23TI, Araip.D2E5T, Araip.D2M95, Araip.D2NW8, Araip.D2V8T, Araip.D2YT9, Araip.D3BBG,
Araip.D3PAW, Araip.D4DBV, Araip.D4SGT, Araip.D5BTT, Araip.D5H6V, Araip.D5PIF, Araip.D61N3, Araip.D6MMB, Araip.D6Z0F, Araip.D70AK, Araip.D7MXM, Araip.D7VHJ, Araip.D8BPB, Araip.D8IN0, Araip.D9HK3, Araip.D9ILI, Araip.D9T95, Araip.DB2MX, Araip.DB4YJ, Araip.DB7VH, Araip.DC7FR, Araip.DD35U, Araip.DEQ5D, Araip.DF1A3, Araip.DFQ1W,
Araip.DG5P9, Araip.DG9PU, Araip.DHN5F, Araip.DIQ3Q, Araip.DIU2Z, Araip.DK04C, Araip.DP4JF, Araip.DPR39, Araip.DQZ2Q, Araip.DR42I, Araip.DR8ZD, Araip.DSE74, Araip.DTE4E, Araip.DVM5C, Araip.DW29V, Araip.DY4TJ, Araip.DYY70, Araip.DZ5A7, Araip.DZ8CI, Araip.E035B, Araip.E0DRL, Araip.E0XSD, Araip.E13P0, Araip.E26FT, Araip.E28IS,
Araip.E2NX1, Araip.E433Y, Araip.E43D4, Araip.E67FB, Araip.E7EHV, Araip.E7TT5, Araip.E7TUE, Araip.E8C38, Araip.E8ET3, Araip.E8X3Y, Araip.E9AXW, Araip.EA18D, Araip.EAF11, Araip.EAG3Y, Araip.EAR2R, Araip.EC9JV, Araip.ED9LT, Araip.EE0SI, Araip.EF3MF, Araip.EG81N, Araip.EGW04, Araip.EH0GN, Araip.EH83E, Araip.EH8WH, Araip.EI0SQ,
Araip.EI0W5, Araip.EI203, Araip.EI20A, Araip.EIX9G, Araip.EIZ3H, Araip.EK5ZG, Araip.EKC13, Araip.EL06X, Araip.EM19V, Araip.EM9HZ, Araip.EMZ9F, Araip.EN4UY, Araip.EP7H5, Araip.EP7K3, Araip.EP7U2, Araip.EP8KE, Araip.EPT93, Araip.EQ8I1, Araip.EQ9JZ, Araip.EQ9RD, Araip.ER1FK, Araip.ER7MZ, Araip.ESJ4T, Araip.ESM1V, Araip.ETX4A,
Araip.EUC7E, Araip.EW0MC, Araip.EX9W9, Araip.EXQ72, Araip.EY8DG, Araip.EYI9E, Araip.EYS96, Araip.EZU9C, Araip.EZV82, Araip.F0M8P, Araip.F11A4, Araip.F1SAT, Araip.F1Z67, Araip.F24F4, Araip.F29GY, Araip.F2C6N, Araip.F2CNX, Araip.F2H9Y, Araip.F2QIR, Araip.F2XW5, Araip.F31M9, Araip.F3DCH, Araip.F3I8X, Araip.F3RJ4, Araip.F3YGN,
Araip.F41IP, Araip.F47JU, Araip.F4BJ3, Araip.F4D5I, Araip.F53Y0, Araip.F58ZW, Araip.F5H9F, Araip.F6GTX, Araip.F6T90, Araip.F6TPT, Araip.F7QJH, Araip.F83CP, Araip.F8GAV, Araip.F8YZF, Araip.F9VAJ, Araip.FA466, Araip.FC51J, Araip.FD24R, Araip.FD5C5, Araip.FE3M6, Araip.FF5KI, Araip.FGY3Y, Araip.FH5DK, Araip.FI3VK, Araip.FK7M4,
Araip.FK8A4, Araip.FKF0I, Araip.FKX2M, Araip.FLA0E, Araip.FM3FX, Araip.FM73G, Araip.FMM6X, Araip.FMT36, Araip.FR6JP, Araip.FS20H, Araip.FT1N4, Araip.FTX46, Araip.FUR3L, Araip.FV5JP, Araip.FVP2Y, Araip.FW2PT, Araip.FXK0T, Araip.FY40B, Araip.FZ5NH, Araip.G01FG, Araip.G0878, Araip.G0KGD, Araip.G0VQR, Araip.G10CT, Araip.G156S,
Araip.G19NJ, Araip.G1B00, Araip.G1DSL, Araip.G25KD, Araip.G2JFR, Araip.G2VTY, Araip.G3A69, Araip.G3RDD, Araip.G4TIU, Araip.G638T, Araip.G69VR, Araip.G74T4, Araip.G7BK2, Araip.G7PZ9, Araip.G87CM, Araip.G8F2H, Araip.G8VKU, Araip.G8YP2, Araip.G982V, Araip.G9AT5, Araip.GA291, Araip.GAC4K, Araip.GAW68, Araip.GB84D, Araip.GDR9G,
Araip.GE9LQ, Araip.GE9LX, Araip.GEQ8E, Araip.GF0N6, Araip.GF77Z, Araip.GFG34, Araip.GFH66, Araip.GFR26, Araip.GFY66, Araip.GGL85, Araip.GH23D, Araip.GJZ58, Araip.GK73E, Araip.GLN5F, Araip.GN1LF, Araip.GQE2Q, Araip.GQM3W, Araip.GS3JH, Araip.GT6IX, Araip.GTL2H, Araip.GTR7Z, Araip.GV8P6, Araip.GVH79, Araip.GVI8N, Araip.GVV76,
Araip.GYV1E, Araip.GZ33R, Araip.GZK3F, Araip.GZT73, Araip.H0MMX, Araip.H15ZS, Araip.H1A89, Araip.H1RUP, Araip.H1Y7E, Araip.H244F, Araip.H2KDW, Araip.H2SSN, Araip.H36I7, Araip.H38PI, Araip.H3PDQ, Araip.H3TE7, Araip.H3TVG, Araip.H3ZWN, Araip.H4E6K, Araip.H4UE8, Araip.H4YUS, Araip.H5056, Araip.H57DJ, Araip.H57JT, Araip.H57LN,
Araip.H5C9H, Araip.H616B, Araip.H68NF, Araip.H6BYJ, Araip.H6S1B, Araip.H743T, Araip.H78X2, Araip.H82QB, Araip.H8U0X, Araip.H8VZN, Araip.H8Z58, Araip.H951X, Araip.H9F54, Araip.HA1N2, Araip.HA8IW, Araip.HC3DT, Araip.HC89W, Araip.HCK5K, Araip.HF5JQ, Araip.HF9E2, Araip.HG5A7, Araip.HGI6C, Araip.HGX2S, Araip.HH7T0, Araip.HI7YS,
Araip.HJ9ZM, Araip.HKC64, Araip.HKY4A, Araip.HLB15, Araip.HM0PY, Araip.HM6LF, Araip.HMR2A, Araip.HN2JD, Araip.HN3IR, Araip.HN7A0, Araip.HNL72, Araip.HP56P, Araip.HQ2S1, Araip.HRH30, Araip.HSM17, Araip.HSY5N, Araip.HT4CB, Araip.HT6MM, Araip.HTH39, Araip.HTL3Q, Araip.HTN3R, Araip.HU375, Araip.HUQ8Q, Araip.HW3MP, Araip.HWB2G,
Araip.HY6NZ, Araip.HYC2V, Araip.HYF2W, Araip.HZ9KC, Araip.I2SLZ, Araip.I33DN, Araip.I3LVN, Araip.I3VJG, Araip.I42G5, Araip.I44BB, Araip.I473K, Araip.I47T4, Araip.I4WDG, Araip.I5C9S, Araip.I5GFF, Araip.I5IQS, Araip.I5NUF, Araip.I5Q0C, Araip.I5RYI, Araip.I63B3, Araip.I6KEH, Araip.I6KFJ, Araip.I73VG, Araip.I745R, Araip.I79PD,
Araip.I79XP, Araip.I7LMT, Araip.I7XUT, Araip.I8IY2, Araip.I98ZE, Araip.I9IDS, Araip.I9LCR, Araip.I9TR1, Araip.IAA78, Araip.IB3M3, Araip.IB6EY, Araip.IBP1X, Araip.ID7EL, Araip.ID9SB, Araip.IE287, Araip.IEA5E, Araip.IEJ2Q, Araip.IF9S9, Araip.IH9DT, Araip.IHJ0S, Araip.II6PL, Araip.IJ253, Araip.IJN9D, Araip.IK0A3, Araip.IKQ5X,
Araip.IM8TE, Araip.IN008, Araip.IN31G, Araip.IN643, Araip.IN8ZX, Araip.IND4M, Araip.INW07, Araip.IP703, Araip.IP80G, Araip.IPX7A, Araip.IQV0U, Araip.IR09T, Araip.IR1I9, Araip.IRX6E, Araip.ITF7X, Araip.IU61G, Araip.IUG52, Araip.IWB42, Araip.IX726, Araip.IXR64, Araip.IZX5X, Araip.J006E, Araip.J0KBV, Araip.J1CX1, Araip.J209A,
Araip.J496S, Araip.J49D8, Araip.J4GGV, Araip.J4NBS, Araip.J5ICA, Araip.J5JWC, Araip.J5L26, Araip.J66BF, Araip.J6CZK, Araip.J6D06, Araip.J6XE1, Araip.J6Z9J, Araip.J79NL, Araip.J7ALH, Araip.J8KA7, Araip.J8WZX, Araip.J9Q5A, Araip.J9R36, Araip.J9UJ5, Araip.JA2G4, Araip.JAU44, Araip.JB2V9, Araip.JB4MA, Araip.JB4W9, Araip.JBC57,
Araip.JBH22, Araip.JBQ86, Araip.JCX8D, Araip.JD5VD, Araip.JEH3U, Araip.JF41K, Araip.JF7QM, Araip.JFP77, Araip.JG29K, Araip.JG6CB, Araip.JHK0J, Araip.JI3BD, Araip.JIB02, Araip.JIJ0Q, Araip.JK8VR, Araip.JKN6K, Araip.JKW2I, Araip.JL2EX, Araip.JL7UZ, Araip.JL870, Araip.JM9E8, Araip.JNR6T, Araip.JP1UZ, Araip.JQ179, Araip.JQ1G2,
Araip.JQ4PF, Araip.JR3QJ, Araip.JR7JD, Araip.JRR2K, Araip.JRS7H, Araip.JSA76, Araip.JSB88, Araip.JSE66, Araip.JT7PK, Araip.JTE7V, Araip.JU0CQ, Araip.JU3GD, Araip.JV4PG, Araip.JW8ZC, Araip.JXK8Q, Araip.JY5KL, Araip.JY62W, Araip.JY9EE, Araip.JZ2MI, Araip.JZ9RN, Araip.JZF59, Araip.JZV3C, Araip.K06R1, Araip.K12W7, Araip.K19Y9,
Araip.K1FJE, Araip.K2FBC, Araip.K2GUG, Araip.K2SFH, Araip.K301G, Araip.K30XV, Araip.K4IN7, Araip.K4U19, Araip.K58X9, Araip.K5LLB, Araip.K67WD, Araip.K6C8R, Araip.K6JM6, Araip.K6QDQ, Araip.K6R63, Araip.K6RXL, Araip.K6U61, Araip.K73PR, Araip.K76YL, Araip.K78HF, Araip.K7HA1, Araip.K7MQC, Araip.K7V9T, Araip.K84PV, Araip.K8VA4,
Araip.K9N1H, Araip.K9XBM, Araip.KAF3M, Araip.KB1A0, Araip.KBI5C, Araip.KD41Z, Araip.KDC0M, Araip.KET4P, Araip.KEZ9T, Araip.KF2FW, Araip.KF3PU, Araip.KKW73, Araip.KL306, Araip.KL8C5, Araip.KLW2M, Araip.KMY1I, Araip.KQ45Q, Araip.KR9JU, Araip.KRZ8E, Araip.KS3A6, Araip.KS91F, Araip.KTB45, Araip.KTB5G, Araip.KU50L, Araip.KU5ZM,
Araip.KU68L, Araip.KW03I, Araip.KW08V, Araip.KWS0H, Araip.KXX42, Araip.KZ1IC, Araip.KZA1A, Araip.L0C6M, Araip.L0SID, Araip.L0WI1, Araip.L1MJA, Araip.L2HMX, Araip.L2NQZ, Araip.L2VNX, Araip.L2Y6E, Araip.L38X1, Araip.L3N7F, Araip.L3NWH, Araip.L3PRF, Araip.L41H9, Araip.L4FM2, Araip.L4HB6, Araip.L4UH5, Araip.L50X7, Araip.L52FQ,
Araip.L5JJM, Araip.L5LS9, Araip.L60DL, Araip.L6KBP, Araip.L6NCC, Araip.L6UXW, Araip.L79BX, Araip.L7E6C, Araip.L7EJI, Araip.L7H39, Araip.L7I22, Araip.L84Z6, Araip.L8K4F, Araip.L8LRC, Araip.L8U1N, Araip.L8U3T, Araip.L91K6, Araip.L95UJ, Araip.L9E6C, Araip.LAD88, Araip.LB4AY, Araip.LB8I8, Araip.LBX9K, Araip.LD519, Araip.LD5UC,
Araip.LEG4Y, Araip.LEK47, Araip.LEP4V, Araip.LH3AA, Araip.LH96N, Araip.LH9ET, Araip.LIY3A, Araip.LJA89, Araip.LK5X5, Araip.LK7AJ, Araip.LL4QG, Araip.LLH9E, Araip.LLK88, Araip.LLM72, Araip.LLX1Z, Araip.LMP9N, Araip.LN992, Araip.LQ0XU, Araip.LQ3KM, Araip.LQ4DZ, Araip.LQQ2K, Araip.LR5E7, Araip.LS2N9, Araip.LU3FH, Araip.LU5YJ,
Araip.LU6MK, Araip.LU736, Araip.LU9AQ, Araip.LU9H5, Araip.LUC9A, Araip.LV2K7, Araip.LVU6W, Araip.LW1XW, Araip.LW5N8, Araip.LYL70, Araip.LZ7TV, Araip.LZR9B, Araip.M1C18, Araip.M1RTA, Araip.M20GZ, Araip.M24K1, Araip.M2EF2, Araip.M2GYW, Araip.M3PV7, Araip.M4KHY, Araip.M5E56, Araip.M5ZXN, Araip.M6LNR, Araip.M6WUW, Araip.M6WYG,
Araip.M7BIH, Araip.M7E1H, Araip.M7JA9, Araip.M7N9C, Araip.M8LL5, Araip.M8LY4, Araip.M8N4Z, Araip.M9138, Araip.M9BU1, Araip.M9WMF, Araip.MB3M2, Araip.MC8FW, Araip.MD5X3, Araip.MEP0B, Araip.MF1I8, Araip.MF9TE, Araip.MFJ49, Araip.MG5MI, Araip.MH0EC, Araip.MH3Z9, Araip.MH8GQ, Araip.MI25R, Araip.MIL8Q, Araip.MIY8R, Araip.MJ04K,
Araip.MJQ4U, Araip.MKR00, Araip.ML2E6, Araip.MLX7R, Araip.MMG8G, Araip.MPF8R, Araip.MQ46H, Araip.MQ4DH, Araip.MQ8LJ, Araip.MR2TJ, Araip.MR753, Araip.MT4QW, Araip.MUA1X, Araip.MW082, Araip.MW3CX, Araip.MY0HQ, Araip.MY3XD, Araip.N09DG, Araip.N0DQ0, Araip.N0NQI, Araip.N12FG, Araip.N134Z, Araip.N1ACS, Araip.N1RTY, Araip.N253Z,
Araip.N37QM, Araip.N3AJU, Araip.N3NWL, Araip.N3T6S, Araip.N3W37, Araip.N475F, Araip.N4CW3, Araip.N5DPA, Araip.N5PZ4, Araip.N76GL, Araip.N7IGZ, Araip.N80VQ, Araip.N86EW, Araip.N8DDP, Araip.N8NYX, Araip.N92ZX, Araip.N9DPA, Araip.N9N0A, Araip.NA1S2, Araip.NAM54, Araip.NB8WR, Araip.NB9TP, Araip.NBN2T, Araip.NBN9D, Araip.ND7FL,
Araip.NE3HD, Araip.NE6W3, Araip.NF0H7, Araip.NF80X, Araip.NF8C1, Araip.NFF60, Araip.NFF6I, Araip.NFY3N, Araip.NG8TV, Araip.NH0MF, Araip.NH1BG, Araip.NH8GX, Araip.NH9ZF, Araip.NHB47, Araip.NHN1D, Araip.NI3BX, Araip.NJ2E3, Araip.NJ5PC, Araip.NL7X0, Araip.NLB69, Araip.NP0E3, Araip.NQP0X, Araip.NQT6T, Araip.NR18F, Araip.NR5UJ,
Araip.NRM5G, Araip.NS1DG, Araip.NTS75, Araip.NU0JV, Araip.NU3NI, Araip.NU6A6, Araip.NV4Z5, Araip.NV80N, Araip.NXE7U, Araip.NXW1H, Araip.NXX37, Araip.NZ8KT, Araip.P054X, Araip.P0HDP, Araip.P0TWG, Araip.P1RNS, Araip.P2E0F, Araip.P2S3T, Araip.P307S, Araip.P35BF, Araip.P3AY9, Araip.P3N5L, Araip.P3XN7, Araip.P4XDD, Araip.P55FI,
Araip.P5MFH, Araip.P5P0L, Araip.P5S7A, Araip.P5T6H, Araip.P64B2, Araip.P6EKB, Araip.P6F12, Araip.P70G5, Araip.P73AY, Araip.P77E9, Araip.P7LXV, Araip.P802P, Araip.P8ABP, Araip.P8HKW, Araip.P8IGR, Araip.P8LY7, Araip.PA54D, Araip.PAJ8C, Araip.PB567, Araip.PBH8Z, Araip.PBJ97, Araip.PC00G, Araip.PC6TH, Araip.PC9NR, Araip.PCQ6A,
Araip.PCR0L, Araip.PDS2Q, Araip.PE3Y1, Araip.PF1C2, Araip.PFC6Q, Araip.PG8JS, Araip.PH2FC, Araip.PHQ92, Araip.PJ16E, Araip.PJ2AX, Araip.PJ5UL, Araip.PJ8WT, Araip.PK5EC, Araip.PK5ZU, Araip.PK96U, Araip.PKI4P, Araip.PM669, Araip.PN4UF, Araip.PN6J4, Araip.PQ6W2, Araip.PQ8MT, Araip.PQG1Q, Araip.PQX5V, Araip.PR22F, Araip.PS98H,
Araip.PSL8C, Araip.PU3AY, Araip.PU762, Araip.PUF78, Araip.PW6DF, Araip.PX98L, Araip.PYL12, Araip.PZ9K3, Araip.Q09TN, Araip.Q0E91, Araip.Q0NBV, Araip.Q0NRR, Araip.Q1BR2, Araip.Q1GLT, Araip.Q1SKS, Araip.Q1UCS, Araip.Q2KHW, Araip.Q2L17, Araip.Q2TP3, Araip.Q304G, Araip.Q36FM, Araip.Q36GV, Araip.Q3IAU, Araip.Q3TVW, Araip.Q3U94,
Araip.Q3UXH, Araip.Q45TT, Araip.Q5431, Araip.Q5LTK, Araip.Q5U4J, Araip.Q5VU7, Araip.Q65SS, Araip.Q66LB, Araip.Q6NUV, Araip.Q6R65, Araip.Q6W95, Araip.Q6YMK, Araip.Q85BX, Araip.Q8TEG, Araip.Q9BA1, Araip.Q9N4T, Araip.Q9ZLY, Araip.QA018, Araip.QA4T6, Araip.QB13B, Araip.QB2MH, Araip.QC3Z6, Araip.QC5PY, Araip.QCA7D, Araip.QCZ6E,
Araip.QEB3W, Araip.QF7RD, Araip.QH04E, Araip.QHP7R, Araip.QK7TW, Araip.QL4LD, Araip.QLQ9F, Araip.QM4D8, Araip.QM7IV, Araip.QP097, Araip.QP89C, Araip.QSV9J, Araip.QSW9C, Araip.QT8AM, Araip.QUP58, Araip.QV64G, Araip.QXI8C, Araip.QZY7W, Araip.R05C2, Araip.R0QS3, Araip.R0RBL, Araip.R14DN, Araip.R1GNQ, Araip.R1KI9, Araip.R25AT,
Araip.R2KK0, Araip.R2KUU, Araip.R2S8V, Araip.R2TGS, Araip.R32EF, Araip.R34I7, Araip.R39EK, Araip.R3DAE, Araip.R3TVX, Araip.R3WT8, Araip.R461U, Araip.R56PS, Araip.R5GIS, Araip.R5RAG, Araip.R6VAL, Araip.R7CDW, Araip.R7X6W, Araip.R8A3S, Araip.R8KWD, Araip.R8WCI, Araip.RA7T5, Araip.RA8PB, Araip.RAU96, Araip.RB0FW, Araip.RB9V0,
Araip.RCN2M, Araip.RD8PI, Araip.RDB35, Araip.RDQ7T, Araip.RDY0K, Araip.RE11A, Araip.REW9E, Araip.RFU26, Araip.RGK4C, Araip.RH22Z, Araip.RIW5V, Araip.RJ7P6, Araip.RL3D3, Araip.RL5KC, Araip.RM5G5, Araip.RM625, Araip.RM7W9, Araip.RN0NL, Araip.RN5CX, Araip.RNY3D, Araip.RPX2K, Araip.RQ18Z, Araip.RRH84, Araip.RTJ8L, Araip.RTL4T,
Araip.RU4HV, Araip.RV1BG, Araip.RV2PL, Araip.RVF4P, Araip.RVY7E, Araip.RX5UG, Araip.RYF1B, Araip.RZ4YD, Araip.RZ5RS, Araip.RZ6EX, Araip.RZ7V8, Araip.RZX4D, Araip.S0TMN, Araip.S1NUT, Araip.S1RHU, Araip.S1TXU, Araip.S24NV, Araip.S2EF1, Araip.S339P, Araip.S4VWA, Araip.S51EU, Araip.S5AXP, Araip.S5C1H, Araip.S5V38, Araip.S6D55,
Araip.S6KU3, Araip.S8C47, Araip.S8ZYE, Araip.S90CY, Araip.S90FS, Araip.S95J4, Araip.S9NC2, Araip.S9NSP, Araip.SA4AT, Araip.SAW4M, Araip.SB24A, Araip.SB6R7, Araip.SBV0J, Araip.SD3KX, Araip.SD6PL, Araip.SDE8S, Araip.SDR89, Araip.SE5K6, Araip.SEQ59, Araip.SF964, Araip.SG1MJ, Araip.SHC5W, Araip.SID2L, Araip.SJE5I, Araip.SK1X8,
Araip.SK3SZ, Araip.SKP9Y, Araip.SLU04, Araip.SLY8F, Araip.SM08A, Araip.SMI4I, Araip.SP0SM, Araip.SPY3R, Araip.SQW86, Araip.SR280, Araip.SS2UD, Araip.SS61C, Araip.SS7EV, Araip.SSD92, Araip.SSK3T, Araip.SV3A6, Araip.SWG9K, Araip.SWP6B, Araip.SX1UB, Araip.SX8UV, Araip.SXN7B, Araip.SYM3I, Araip.SYT5W, Araip.SZ14I, Araip.SZ9NZ,
Araip.T0FTU, Araip.T0JCM, Araip.T1WVL, Araip.T1YIW, Araip.T2824, Araip.T2HWD, Araip.T2M3M, Araip.T2RUM, Araip.T2XRD, Araip.T3E1N, Araip.T3MTJ, Araip.T415X, Araip.T4IG6, Araip.T4KD6, Araip.T4NSI, Araip.T52LA, Araip.T5IRH, Araip.T5KFI, Araip.T5QPY, Araip.T5XL3, Araip.T68FX, Araip.T7KQ2, Araip.T8VVL, Araip.T9AGH, Araip.T9CIX,
Araip.T9IV7, Araip.T9WU6, Araip.TA3R1, Araip.TB731, Araip.TC5IH, Araip.TC9TY, Araip.TCS1E, Araip.TD549, Araip.TE25V, Araip.TE8Q1, Araip.TEG6F, Araip.TG23L, Araip.TGH67, Araip.TGK8L, Araip.TGL12, Araip.TGZ8I, Araip.TH7G0, Araip.TH8PD, Araip.TH9MV, Araip.TI8FQ, Araip.TJ3T3, Araip.TK177, Araip.TK84U, Araip.TK9L2, Araip.TL0AY,
Araip.TL3KQ, Araip.TLI13, Araip.TLY7C, Araip.TM3LP, Araip.TP8E7, Araip.TPC1P, Araip.TPU95, Araip.TQ18T, Araip.TQ4R9, Araip.TR5AB, Araip.TR5VC, Araip.TSK3A, Araip.TT0DL, Araip.TTR3L, Araip.TUN73, Araip.TV5CN, Araip.TVA39, Araip.TY9NB, Araip.TYA8W, Araip.TZ8YL, Araip.TZ9C1, Araip.U07PR, Araip.U162Z, Araip.U20S9, Araip.U23SP,
Araip.U28CK, Araip.U2A53, Araip.U2KEA, Araip.U2VGL, Araip.U2VRF, Araip.U30M2, Araip.U3JRJ, Araip.U4D8B, Araip.U4S44, Araip.U4VFI, Araip.U5ESS, Araip.U61TZ, Araip.U78ME, Araip.U7JUC, Araip.U7R26, Araip.U82F4, Araip.U8CGF, Araip.U8TZA, Araip.U8UTV, Araip.U91ZC, Araip.U92U4, Araip.U999B, Araip.U9F5Y, Araip.UA5AR, Araip.UAV2U,
Araip.UB71V, Araip.UBT26, Araip.UC3Z2, Araip.UC4VL, Araip.UCI0Y, Araip.UD2RB, Araip.UD7RQ, Araip.UD85P, Araip.UDY7U, Araip.UEU20, Araip.UFN92, Araip.UGC3H, Araip.UI2R0, Araip.UIK9P, Araip.UJ4AR, Araip.UM7BZ, Araip.UMR2E, Araip.UP6YE, Araip.UR19M, Araip.UR8PC, Araip.US2M3, Araip.US3VF, Araip.US434, Araip.US6EF, Araip.UT0C7,
Araip.UTZ6Y, Araip.UU92V, Araip.UV3WR, Araip.UW45Z, Araip.UW7I0, Araip.UWF1Y, Araip.UWH2N, Araip.UYN2R, Araip.UYY1P, Araip.V0CRV, Araip.V0N49, Araip.V0Q01, Araip.V14VA, Araip.V1DM3, Araip.V2H41, Araip.V32G4, Araip.V37LB, Araip.V3FK8, Araip.V3ZIE, Araip.V5GDF, Araip.V5NIN, Araip.V5VZB, Araip.V5W4F, Araip.V6D6S, Araip.V6GJM,
Araip.V7DCN, Araip.V7MR1, Araip.V7MT1, Araip.V7P4G, Araip.V7PDT, Araip.V8DA0, Araip.V8EYX, Araip.V8FQ3, Araip.V8ILA, Araip.V8K8B, Araip.V8RDG, Araip.V8TEX, Araip.V8WFA, Araip.V93CG, Araip.V9Y8M, Araip.VA01H, Araip.VA90H, Araip.VAQ9Z, Araip.VB2WC, Araip.VC1PN, Araip.VC2I3, Araip.VC8PH, Araip.VCD7L, Araip.VF6UI, Araip.VGA2E,
Araip.VGI1V, Araip.VGI4E, Araip.VH64W, Araip.VIE9M, Araip.VK032, Araip.VKX3X, Araip.VL1X7, Araip.VLB39, Araip.VLM33, Araip.VM97J, Araip.VN0JI, Araip.VPK3J, Araip.VRC3C, Araip.VS3LK, Araip.VS9P5, Araip.VSM0J, Araip.VSM48, Araip.VT36N, Araip.VU25P, Araip.VV837, Araip.VVB3A, Araip.VWL5T, Araip.VWN4D, Araip.VWW6N, Araip.VWZ2K,
Araip.VZM9B, Araip.VZW7E, Araip.VZZ1E, Araip.W08D5, Araip.W0H6M, Araip.W0T1C, Araip.W1ASW, Araip.W1CYM, Araip.W26IF, Araip.W2FAF, Araip.W3QGE, Araip.W3V2X, Araip.W40T4, Araip.W48V2, Araip.W50YA, Araip.W70I1, Araip.W77NN, Araip.W8G5F, Araip.W8VS3, Araip.WB0AG, Araip.WB71X, Araip.WBJ1M, Araip.WCG28, Araip.WE8AY, Araip.WF4P7,
Araip.WF833, Araip.WH3CQ, Araip.WH3YP, Araip.WIZ1M, Araip.WKQ5G, Araip.WLV74, Araip.WNU1M, Araip.WP1GX, Araip.WRS65, Araip.WST9W, Araip.WT5FY, Araip.WTK6N, Araip.WU6BG, Araip.WV9PM, Araip.WVA3P, Araip.WW4VY, Araip.WX47X, Araip.WYZ4J, Araip.WZ813, Araip.WZJ5F, Araip.X10KQ, Araip.X2DNI, Araip.X2LP4, Araip.X2W73, Araip.X3B4L,
Araip.X3SFR, Araip.X443P, Araip.X47DC, Araip.X4LX7, Araip.X4M23, Araip.X4U9P, Araip.X5FJ7, Araip.X5VHF, Araip.X60H2, Araip.X635E, Araip.X6B1P, Araip.X6EZ4, Araip.X70XP, Araip.X7U4U, Araip.X8AWP, Araip.X8MMD, Araip.X8TW3, Araip.X96VU, Araip.X9SLF, Araip.XAY4D, Araip.XB9AJ, Araip.XB9J9, Araip.XC6R9, Araip.XD1L7, Araip.XDV2I,
Araip.XEA6C, Araip.XF81D, Araip.XF8RP, Araip.XFN5H, Araip.XG1IC, Araip.XG52S, Araip.XI9UR, Araip.XJ0X7, Araip.XJP9J, Araip.XK3WT, Araip.XK6YL, Araip.XKV67, Araip.XLI18, Araip.XM92S, Araip.XMW12, Araip.XMZ0V, Araip.XN1E0, Araip.XN7XG, Araip.XND06, Araip.XQ139, Araip.XQ4ME, Araip.XR1MP, Araip.XR2X9, Araip.XRY2X, Araip.XSF6D,
Araip.XT7UB, Araip.XV55P, Araip.XV5EU, Araip.XV64Q, Araip.XVI7X, Araip.XVZ76, Araip.XWP9M, Araip.XWT64, Araip.XXE3X, Araip.XXN99, Araip.XXV1L, Araip.XY97A, Araip.XZ3ZL, Araip.Y012Q, Araip.Y12VP, Araip.Y1DMJ, Araip.Y2ELZ, Araip.Y2JZW, Araip.Y2KG3, Araip.Y2T0L, Araip.Y3A7I, Araip.Y3DX3, Araip.Y3E93, Araip.Y4473, Araip.Y49WR,
Araip.Y5AAV, Araip.Y5G34, Araip.Y5R95, Araip.Y5VT5, Araip.Y5Y6Y, Araip.Y6GAE, Araip.Y6GWP, Araip.Y6P1X, Araip.Y6P2P, Araip.Y6WEN, Araip.Y71X3, Araip.Y7XSD, Araip.Y7ZMT, Araip.Y9AEW, Araip.Y9MUN, Araip.Y9XZZ, Araip.YA0CB, Araip.YA3QS, Araip.YA3V2, Araip.YA74Z, Araip.YA8KJ, Araip.YC14V, Araip.YC4M1, Araip.YCY7E, Araip.YD4HP,
Araip.YE19N, Araip.YE7W3, Araip.YE8NX, Araip.YF7Q9, Araip.YFE02, Araip.YG3K5, Araip.YGW6A, Araip.YGX8C, Araip.YH80N, Araip.YHS9D, Araip.YHU92, Araip.YHZ7S, Araip.YJ9B9, Araip.YJY2H, Araip.YK49R, Araip.YK7WR, Araip.YK96B, Araip.YKB0P, Araip.YKC6R, Araip.YKK00, Araip.YL02L, Araip.YL2UX, Araip.YLS1J, Araip.YM4ZM, Araip.YME1C,
Araip.YN0DS, Araip.YN1IJ, Araip.YN1XP, Araip.YN359, Araip.YPX45, Araip.YQ21T, Araip.YQ2IN, Araip.YR10J, Araip.YS6YV, Araip.YUJ9A, Araip.YW53Y, Araip.YX3SF, Araip.YX41Q, Araip.YX92K, Araip.YX9DS, Araip.YYG3U, Araip.YZ3J1, Araip.Z00HM, Araip.Z03P0, Araip.Z06U0, Araip.Z0JBJ, Araip.Z0Z1W, Araip.Z1R94, Araip.Z2CZQ, Araip.Z2IV2,
Araip.Z2J38, Araip.Z3978, Araip.Z3G4D, Araip.Z3SRH, Araip.Z58AS, Araip.Z5G6Y, Araip.Z642F, Araip.Z67FD, Araip.Z6E3V, Araip.Z6SP1, Araip.Z6UNC, Araip.Z7JRC, Araip.Z7RZZ, Araip.Z7VIB, Araip.Z7XVL, Araip.Z8ES3, Araip.Z8IC2, Araip.Z8M53, Araip.Z8TBD, Araip.Z8WL1, Araip.Z90GS, Araip.Z9DD3, Araip.Z9EE9, Araip.ZA2YT, Araip.ZAA0B,
Araip.ZB6BY, Araip.ZB86A, Araip.ZB9AM, Araip.ZB9EL, Araip.ZBR13, Araip.ZC1ET, Araip.ZC7KD, Araip.ZDM6B, Araip.ZF3TB, Araip.ZF8FB, Araip.ZG5HT, Araip.ZGL25, Araip.ZH60G, Araip.ZH9GA, Araip.ZHL0J, Araip.ZI03B, Araip.ZI086, Araip.ZJG8W, Araip.ZJW3N, Araip.ZK6ZT, Araip.ZKD39, Araip.ZKK01, Araip.ZL743, Araip.ZLV6B, Araip.ZM731,
Araip.ZMG17, Araip.ZNX0X, Araip.ZQ4EG, Araip.ZQM7R, Araip.ZR190, Araip.ZR3MP, Araip.ZS6W1, Araip.ZS9AU, Araip.ZTS6P, Araip.ZUH2K, Araip.ZW3NP, Araip.ZWR83, Araip.ZXB9C, Araip.ZY86Z
